Spermidine biosynthesis in Parageobacillus thermantarcticus

Class: Amine and polyamine biosynthesis. Proteins placed by automatic annotation (unreviewed entries).

Sub-pathway: spermidine from putrescine
Step 1 of 1: spermidine synthase (EC 2.5.1.16). Genes: speE (SAMN05192569_100440, A0A1I0SS43), speE (SAMN05192569_101435, A0A1I0T6J4)
  S-adenosyl 3-(methylsulfanyl)propylamine + putrescine = S-methyl-5'-thioadenosine + spermidine + H(+) [RHEA:12721]
